# ATP6AP2
Organism: Canis lupus familiaris

Ligands in cell-cell communication lists:
- REN (Renin): listed by ConnectomeDB2025; inferred from the human pair; PMID 12045255